Lipoprotein biosynthesis (signal peptide cleavage) in Desulfolutivibrio sulfodismutans

Class: Protein modification. Proteins placed by automatic annotation (unreviewed entries).

Other members. Genes: lspA (G3N56_14910, A0A7K3NQE8)
